Organism: Albibacterium bauzanense. Proteins placed by automatic annotation (unreviewed entries).

Sub-pathway: protein N(6)-(lipoyl)lysine from octanoyl-[acyl-carrier-protein]
Step 1 of 2: lipoyl(octanoyl) transferase (EC 2.3.1.181). Genes: lipB (C8N28_1363, A0A4R1LTX1)
  octanoyl-[ACP] + L-lysyl-[protein] = N(6)-octanoyl-L-lysyl-[protein] + holo-[ACP] + H(+) [RHEA:17665]
Step 2 of 2: lipoyl synthase (EC 2.8.1.8). Genes: lipA (C8N28_1305, A0A4R1LW47)
  [[Fe-S] cluster scaffold protein carrying a second [4Fe-4S](2+) cluster] + N(6)-octanoyl-L-lysyl-[protein] + 2 oxidized [2Fe-2S]-[ferredoxin] + 2 S-adenosyl-L-methionine + 4 H(+) = [[Fe-S] cluster scaffold protein] + N(6)-[(R)-dihydrolipoyl]-L-lysyl-[protein] + 4 Fe(3+) + 2 hydrogen sulfide + 2 5'-deoxyadenosine + 2 L-methionine + 2 reduced [2Fe-2S]-[ferredoxin] [RHEA:16585]

Pathway: protein lipoylation via endogenous pathway (protein modification) in Albibacterium bauzanense.
